One subsystem of 2707299.3 (emmamglass/ProbioticsAndWomensHealth), a genome-scale metabolic model of Adlercreutzia hattorii: 3 reactions and 8 genes.
The model file names no subsystems; reactions are grouped by the subsystem or pathway that their identifiers have in BiGG, VMH, KEGG or MetaCyc, so a group may be only a fragment of its pathway.
Gene identifiers with a prefix, such as ops:A8A54_12080, appear to be sequence matches in KEGG and can belong to other species.

reaction | equation | compartment | EC | gene rule | PMID
dicarboxylate acyl-coa dehydrogenase (c6:0) | FADH2 + 5-Carboxy-2-pentenoyl-CoA => Adipyl-CoA + FAD | cytosol | 1.3.99.- | ops:A8A54_12080 | -
epsilon-Caprolactone lactonohydrolase | 2-Oxepanone + H2O => 6-Hydroxyhexanoate + H+ | cytosol | 3.1.1.-, 3.1.1.17 | kal:KALB_5640 or cai:Caci_2071 or lmoi:VV02_08280 or lmoi:VV02_16325 or brk:CWS35_14895 or kphy:AOZ06_24390 | -
N-cyclohexylformamide hydro-lyase | N-Cyclohexylformamide + H+ <=> Cyclohexyl isocyanide + H2O | cytosol | 4.2.1.103 | aua:M673_22285 | -

Subsystem: Caprolactam degradation